Organism: Nostocoides australiense Ben110. Proteins placed by automatic annotation (unreviewed entries).

Sub-pathway: menaquinol from 1,4-dihydroxy-2-naphthoate
Step 2 of 2: demethylmenaquinone methyltransferase (EC 2.1.1.163). Genes: menG (BN11_1160010, W6JTV2)
  a 2-demethylmenaquinol + S-adenosyl-L-methionine = a menaquinol + S-adenosyl-L-homocysteine + H(+) [RHEA:42640]

Not placed at a step:
Member: o-succinylbenzoate synthase (EC 4.2.1.113). Genes: menC (BN11_900001, W6K385)
  (1R,6R)-6-hydroxy-2-succinyl-cyclohexa-2,4-diene-1-carboxylate = 2-succinylbenzoate + H2O [RHEA:10196]
Member: 2-succinyl-5-enolpyruvyl-6-hydroxy-3-cyclohexene-1-carboxylic-acid synthase (EC 2.2.1.9). Genes: menD (BN11_1160009, W6K0P5)
  isochorismate + 2-oxoglutarate + H(+) = 5-enolpyruvoyl-6-hydroxy-2-succinyl-cyclohex-3-ene-1-carboxylate + CO2 [RHEA:25593]

Pathway: menaquinone biosynthesis (quinol/quinone metabolism) in Nostocoides australiense Ben110.
